Ectoine biosynthesis in Thalassospira lohafexi

Class: Amine and polyamine biosynthesis. Proteins placed by automatic annotation (unreviewed entries).

Sub-pathway: L-ectoine from L-aspartate 4-semialdehyde
Step 1 of 3: diaminobutyrate--2-oxoglutarate transaminase (EC 2.6.1.76). Genes: ectB (COO92_05365, A0A2N3L9J0)
  L-2,4-diaminobutanoate + 2-oxoglutarate = L-aspartate 4-semialdehyde + L-glutamate [RHEA:11160]
Step 2 of 3: diaminobutyrate acetyltransferase (EC 2.3.1.178). Genes: ectA (COO92_05360, A0A2N3L9B4)
  L-2,4-diaminobutanoate + acetyl-CoA = (2S)-4-acetamido-2-aminobutanoate + CoA + H(+) [RHEA:16901]
Step 3 of 3: ectoine synthase (EC 4.2.1.108). Genes: ectC (COO92_05370, A0A2N3L9G4)
  (2S)-4-acetamido-2-aminobutanoate = L-ectoine + H2O [RHEA:17281]
